Glycine biosynthesis in Bradymonas sediminis

Class: Amino-acid biosynthesis. Proteins placed by automatic annotation (unreviewed entries).

Sub-pathway: glycine from L-serine
Step 1 of 1: glycine hydroxymethyltransferase (EC 2.1.2.1). Genes: glyA (DN745_18410, A0A2Z4FQ42)
  (6R)-5,10-methylene-5,6,7,8-tetrahydrofolate + glycine + H2O = (6S)-5,6,7,8-tetrahydrofolate + L-serine [RHEA:15481]
